Pathway: Lysine biosynthesis - Lysinibacillus pakistanensis
KEGG pathway lpak00300
Organism: Lysinibacillus pakistanensis (Prokaryotes > Bacteria > Bacilli > Lysinibacillus)
The steps and any description are KEGG's general ones. This genome's genes are matched to them by orthology.
Class: Metabolism > Amino acid metabolism

## Lysine biosynthesis, DAP dehydrogenase pathway, aspartate => lysine (module M00526, complete in this genome)
1. L-Aspartate => 4-Phospho-L-aspartate. ATP + L-Aspartate <=> ADP + 4-Phospho-L-aspartate (R00480, EC 2.7.2.4). Catalysed by aspartate kinase: GDS87_10495, GDS87_17620.
2. 4-Phospho-L-aspartate => L-Aspartate 4-semialdehyde. L-Aspartate 4-semialdehyde + Orthophosphate + NADP+ <=> 4-Phospho-L-aspartate + NADPH + H+ (R02291, EC 1.2.1.11). Catalysed by aspartate-semialdehyde dehydrogenase: GDS87_05640.
3. L-Aspartate 4-semialdehyde => (2S,4S)-4-Hydroxy-2,3,4,5-tetrahydrodipicolinate. L-Aspartate 4-semialdehyde + Pyruvate <=> (2S,4S)-4-Hydroxy-2,3,4,5-tetrahydrodipicolinate + H2O (R10147, EC 4.3.3.7). Catalysed by 4-hydroxy-tetrahydrodipicolinate synthase: dapA (GDS87_01275), dapA (GDS87_05645).
4. (2S,4S)-4-Hydroxy-2,3,4,5-tetrahydrodipicolinate => 2,3,4,5-Tetrahydrodipicolinate. 2,3,4,5-Tetrahydrodipicolinate + NAD+ + H2O <=> (2S,4S)-4-Hydroxy-2,3,4,5-tetrahydrodipicolinate + NADH + H+ (R04198, EC 1.17.1.8). Catalysed by 4-hydroxy-tetrahydrodipicolinate reductase: GDS87_07595. Alternatively: 2,3,4,5-Tetrahydrodipicolinate + NADP+ + H2O <=> (2S,4S)-4-Hydroxy-2,3,4,5-tetrahydrodipicolinate + NADPH + H+ (R04199, EC 1.17.1.8). Catalysed by 4-hydroxy-tetrahydrodipicolinate reductase: GDS87_07595.
5. 2,3,4,5-Tetrahydrodipicolinate => L-2-Amino-6-oxoheptanedioate. L-2-Amino-6-oxoheptanedioate <=> 2,3,4,5-Tetrahydrodipicolinate + H2O (R04336). Non-enzymatic.
6. L-2-Amino-6-oxoheptanedioate <=> meso-2,6-Diaminoheptanedioate. meso-2,6-Diaminoheptanedioate + NADP+ + H2O <=> L-2-Amino-6-oxoheptanedioate + Ammonia + NADPH + H+ (R02755, EC 1.4.1.16). Catalysed by diaminopimelate dehydrogenase: GDS87_12910.
7. meso-2,6-Diaminoheptanedioate => L-Lysine. meso-2,6-Diaminoheptanedioate <=> L-Lysine + CO2 (R00451, EC 4.1.1.20). Catalysed by diaminopimelate decarboxylase: lysA (GDS87_06245).

## Lysine biosynthesis, succinyl-DAP pathway, aspartate => lysine (module M00016, partly present)
1. L-Aspartate => 4-Phospho-L-aspartate. Reaction R00480 (GDS87_10495, GDS87_17620), as in step 1 of module M00526.
2. 4-Phospho-L-aspartate => L-Aspartate 4-semialdehyde. Reaction R02291 (GDS87_05640), as in step 2 of module M00526.
3. L-Aspartate 4-semialdehyde => (2S,4S)-4-Hydroxy-2,3,4,5-tetrahydrodipicolinate. Reaction R10147 (dapA), as in step 3 of module M00526.
4. (2S,4S)-4-Hydroxy-2,3,4,5-tetrahydrodipicolinate => 2,3,4,5-Tetrahydrodipicolinate. Reaction R04198 (GDS87_07595), as in step 4 of module M00526. Alternatively: Reaction R04199 (GDS87_07595), as in step 4 of module M00526.
5. 2,3,4,5-Tetrahydrodipicolinate => N-Succinyl-2-L-amino-6-oxoheptanedioate. Reaction R04365. No gene is listed for this step.
6. N-Succinyl-2-L-amino-6-oxoheptanedioate <=> N-Succinyl-LL-2,6-diaminoheptanedioate. N-Succinyl-LL-2,6-diaminoheptanedioate + 2-Oxoglutarate <=> N-Succinyl-2-L-amino-6-oxoheptanedioate + L-Glutamate (R04475, EC 2.6.1.17). Catalysed by acetylornithine/N-succinyldiaminopimelate aminotransferase: GDS87_18175.
7. N-Succinyl-LL-2,6-diaminoheptanedioate => LL-2,6-Diaminoheptanedioate. N-Succinyl-LL-2,6-diaminoheptanedioate + H2O <=> Succinate + LL-2,6-Diaminoheptanedioate (R02734, EC 3.5.1.18). Catalysed by succinyl-diaminopimelate desuccinylase: GDS87_09875, pepV (GDS87_18315), GDS87_18505.
8. LL-2,6-Diaminoheptanedioate <=> meso-2,6-Diaminoheptanedioate. Reaction R02735. No gene is listed for this step.
9. meso-2,6-Diaminoheptanedioate => L-Lysine. Reaction R00451 (lysA), as in step 7 of module M00526.

## Further reactions
2-Oxoadipate <=> L-2-Aminoadipate. L-2-Aminoadipate + 2-Oxoglutarate <=> 2-Oxoadipate + L-Glutamate (R01939, EC 2.6.1.39). Catalysed by 2-aminoadipate transaminase: GDS87_14915.
2,3,4,5-Tetrahydrodipicolinate <=> LL-2,6-Diaminoheptanedioate. LL-2,6-Diaminoheptanedioate + 2-Oxoglutarate <=> 2,3,4,5-Tetrahydrodipicolinate + L-Glutamate + H2O (R07613, EC 2.6.1.83). Catalysed by LL-diaminopimelate aminotransferase: GDS87_12280.
meso-2,6-Diaminoheptanedioate => UDP-N-acetylmuramoyl-L-alanyl-gamma-D-glutamyl-meso-2,6-diaminopimelate. ATP + UDP-N-acetylmuramoyl-L-alanyl-D-glutamate + meso-2,6-Diaminoheptanedioate <=> ADP + Orthophosphate + UDP-N-acetylmuramoyl-L-alanyl-gamma-D-glutamyl-meso-2,6-diaminopimelate (R02788, EC 6.3.2.13). Catalysed by UDP-N-acetylmuramoyl-L-alanyl-D-glutamate--2,6-diaminopimelate ligase: GDS87_04615.
UDP-N-acetylmuramoyl-L-alanyl-gamma-D-glutamyl-meso-2,6-diaminopimelate => UDP-N-acetylmuramoyl-L-alanyl-D-glutamyl-6-carboxy-L-lysyl-D-alanyl-D-alanine. ATP + UDP-N-acetylmuramoyl-L-alanyl-gamma-D-glutamyl-meso-2,6-diaminopimelate + D-Alanyl-D-alanine <=> ADP + Orthophosphate + UDP-N-acetylmuramoyl-L-alanyl-D-glutamyl-6-carboxy-L-lysyl-D-alanyl-D-alanine (R04617, EC 6.3.2.10). Catalysed by UDP-N-acetylmuramoyl-tripeptide--D-alanyl-D-alanine ligase: GDS87_09450, GDS87_09460, GDS87_09465, murF (GDS87_21890).
L-Homoserine <=> L-Aspartate 4-semialdehyde. L-Homoserine + NAD+ <=> L-Aspartate 4-semialdehyde + NADH + H+ (R01773, EC 1.1.1.3). Catalysed by homoserine dehydrogenase: GDS87_02050.
L-Homoserine <=> L-Aspartate 4-semialdehyde. L-Homoserine + NADP+ <=> L-Aspartate 4-semialdehyde + NADPH + H+ (R01775, EC 1.1.1.3). Catalysed by homoserine dehydrogenase: GDS87_02050.

## Compounds on the reference map, across all species
Acetyl-CoA; 2-Oxoglutarate; L-Lysine; L-Aspartate; L-Homoserine; 2-Oxoadipate; L-Aspartate 4-semialdehyde; N6-(L-1,3-Dicarboxypropyl)-L-lysine; LL-2,6-Diaminoheptanedioate; meso-2,6-Diaminoheptanedioate; L-2-Aminoadipate; (R)-2-Hydroxybutane-1,2,4-tricarboxylate; 4-Phospho-L-aspartate; L-2-Amino-6-oxoheptanedioate; 2,3,4,5-Tetrahydrodipicolinate; (Z)-But-1-ene-1,2,4-tricarboxylate; L-2-Aminoadipate 6-semialdehyde; N6-Acetyl-LL-2,6-diaminoheptanedioate; N-Succinyl-LL-2,6-diaminoheptanedioate; N-Succinyl-2-L-amino-6-oxoheptanedioate; UDP-N-acetylmuramoyl-L-alanyl-gamma-D-glutamyl-meso-2,6-diaminopimelate; UDP-N-acetylmuramoyl-L-alanyl-D-glutamyl-6-carboxy-L-lysyl-D-alanyl-D-alanine; alpha-Aminoadipoyl-S-acyl enzyme; N-Acetyl-L-2-amino-6-oxopimelate; L-2-Aminoadipate adenylate; Homoisocitrate; L-Pyrrolysine; LysW-gamma-L-alpha-aminoadipate; LysW-gamma-L-alpha-aminoadipyl 6-phosphate; LysW-gamma-L-alpha-aminoadipate 6-semialdehyde; LysW-gamma-L-lysine; (2S,4S)-4-Hydroxy-2,3,4,5-tetrahydrodipicolinate; (2R,3R)-3-Methylornithine; (2R,3R)-3-Methylornithinyl-N6-lysine; (2R,3R)-3-Methylglutamyl-5-semialdehyde-N6-lysine

## Modules complete in this genome
Lysine biosynthesis, DAP dehydrogenase pathway, aspartate => lysine (M00526)

## Related pathways
Glycolysis / Gluconeogenesis; Citrate cycle (TCA cycle); Alanine, aspartate and glutamate metabolism; Glycine, serine and threonine metabolism; Lysine degradation; Peptidoglycan biosynthesis; Pyruvate metabolism
